Organism: Shinella zoogloeoides. Proteins placed by automatic annotation (unreviewed entries).

Sub-pathway: phenylpyruvate from prephenate
Step 1 of 1: prephenate dehydratase (EC 4.2.1.51). Genes: GR156_18420 (A0A6N8TM30)
  prephenate + H(+) = 3-phenylpyruvate + CO2 + H2O [RHEA:21648]

Pathway: L-phenylalanine biosynthesis (amino-acid biosynthesis) in Shinella zoogloeoides.
